Pathway: Flagellar assembly - Geobacillus lituanicus
KEGG pathway gli02040
Organism: Geobacillus lituanicus (Prokaryotes > Bacteria > Bacilli > Geobacillus)
Projected from a reference pathway through KEGG orthologs, so not all of it need apply to this organism.
Class: Cellular Processes > Cell motility

[Genes]
GLN3_16365: flagellar hook-basal body complex protein FliE [K02408]
GLN3_16370: flagellar M-ring protein FliF [K02409]
GLN3_16375: flagellar motor switch protein FliG [K02410]
GLN3_16380: flagellar assembly protein FliH [K02411]
GLN3_16385: flagellar protein export ATPase FliI [K02412; EC 7.4.2.8]
GLN3_16390: flagellar export protein FliJ [K02413]
GLN3_16400: hypothetical protein [K02414]
GLN3_16420: flagellar basal body-associated protein FliL [K02415]
GLN3_16425: flagellar motor switch protein FliM [K02416]
GLN3_16430: flagellar motor switch phosphatase FliY [K02417]
GLN3_16440: flagellar protein [K02418]
GLN3_16445: flagellar biosynthetic protein FliP [K02419]
GLN3_16450: EscS/YscS/HrcS family type III secretion system export apparatus protein [K02420]
GLN3_16455: flagellar biosynthetic protein FliR [K02421]
GLN3_16465: flagellar biosynthesis protein FlhA [K02400]
GLN3_16460: flagellar biosynthesis protein FlhB [K02401]
GLN3_16355: flagellar basal body rod protein FlgB [K02387]
GLN3_16360: flagellar basal body rod protein FlgC [K02388]
GLN3_16405: flagellar hook assembly protein FlgD [K02389]
flgG (GLN3_16410): flagellar basal body rod protein FlgG [K02390]
GLN3_09395: flagellar biosynthesis protein FlgC [K02391]
GLN3_09390: flagellar biosynthesis protein FlgG [K02392]
GLN3_08390: flagellar hook-associated protein FlgK [K02396]
GLN3_08385: flagellar hook-associated protein FlgL [K02397]
GLN3_08365: flagellin [K02406]
GLN3_08335: flagellar cap protein FliD [K02407]
GLN3_08330: flagellar export chaperone FliS [K02422]
GLN3_08325: flagellar protein FliT [K02423]
GLN3_05550: flagellar motor protein MotA [K02556]
GLN3_05555: flagellar motor protein MotB [K02557]
GLN3_08400: flagellar biosynthesis anti-sigma factor FlgM [K02398]
GLN3_05310: RNA polymerase sigma factor RpoD [K03086]
GLN3_08050: RNA polymerase factor sigma-54 [K03092]
GLN3_16505: RNA polymerase subunit sigma [K02405]
